A KEGG organism pathway
Organism: Aquirufa antheringensis (Prokaryotes > Bacteria > Bacteroidota > Aquirufa)
Derived from the reference map by orthology, which does not show that the pathway is active here.

[Genes]
- eno (G9X63_04395): phosphopyruvate hydratase [K01689; EC 4.2.1.11]
- pnp (G9X63_09535): polyribonucleotide nucleotidyltransferase [K00962; EC 2.7.7.8]
- G9X63_08835: DEAD/DEAH box helicase [K11927; EC 5.6.2.7]
- rnr (G9X63_05795): ribonuclease R [K12573; EC 3.1.13.1]
- G9X63_10995: DEAD/DEAH box helicase [K05592; EC 5.6.2.7]
- G9X63_06350: ATP-dependent DNA helicase RecQ [K03654; EC 5.6.2.4]
- G9X63_06735: RecQ family ATP-dependent DNA helicase [K03654; EC 5.6.2.4]
- rny (G9X63_01910): ribonuclease Y [K18682; EC 3.1.-.-]
- pfkA (G9X63_10810): 6-phosphofructokinase [K00850; EC 2.7.1.11]
- dnaK (G9X63_10065): molecular chaperone DnaK [K04043]
- groL (G9X63_10465): chaperonin GroEL [K04077; EC 5.6.1.7]
- ppk1 (G9X63_08190): polyphosphate kinase 1 [K00937; EC 2.7.4.1]
- G9X63_09140: HD domain-containing protein [K00970; EC 2.7.7.19]

This pathway is RNA degradation - Aquirufa antheringensis.
KEGG pathway aanh03018
Class: Genetic Information Processing > Folding, sorting and degradation

The correct processing, quality control and turnover of cellular RNA molecules are critical to many aspects in the expression of genetic information. In eukaryotes, two major pathways of mRNA decay exist and both pathways are initiated by poly(A) shortening of the mRNA. In the 5' to 3' pathway, this is followed by decapping which then permits the 5' to 3' exonucleolytic degradation of transcripts. In the 3' to 5' pathway, the exosome, a large multisubunit complex, plays a key role. The exosome exists in archaeal cells, too. In bacteria, endoribonuclease E, a key enzyme involved in RNA decay and processing, organizes a protein complex called degradosome. RNase E or R interacts with the phosphate-dependent exoribonuclease polynucleotide phosphorylase, DEAD-box helicases, and additional factors in the RNA-degrading complex.
